A KEGG organism pathway
Organism: Archangium gephyra (Prokaryotes > Bacteria > Myxococcota > Archangium)
The steps and any description are KEGG's general ones. This genome's genes are matched to them by orthology.

## Reactions
  4-Cresol => 4-Hydroxybenzaldehyde. 4-Cresol + 4 Oxidized azurin + H2O <=> 4-Hydroxybenzaldehyde + 4 Reduced azurin + 4 H+ (R02675, EC 1.17.9.1). Catalysed by 4-cresol dehydrogenase (hydroxylating) flavoprotein subunit: AA314_01948.
  3-Chloro-2-methyldienelactone => 3-Chloro-2-methylmaleylacetate. 3-Chloro-2-methyldienelactone + H2O <=> 3-Chloro-2-methylmaleylacetate (R09220, EC 3.1.1.45). Catalysed by carboxymethylenebutenolidase: AA314_05541.
  2-Chloro-5-methyl-cis-dienelactone => 2-Chloro-5-methylmaleylacetate. 2-Chloro-5-methyl-cis-dienelactone + H2O <=> 2-Chloro-5-methylmaleylacetate (R09222, EC 3.1.1.45). Catalysed by carboxymethylenebutenolidase: AA314_05541.
  2,4-Dimethylphenol => 4-Hydroxy-3-methylbenzaldehyde. 2,4-Dimethylphenol + 4 Oxidized azurin + H2O <=> 4-Hydroxy-3-methylbenzaldehyde + 4 Reduced azurin + 4 H+ (R11194, EC 1.17.9.1). Catalysed by 4-cresol dehydrogenase (hydroxylating) flavoprotein subunit: AA314_01948.

This pathway is Toluene degradation - Archangium gephyra.
KEGG pathway age00623
Class: Metabolism > Xenobiotics biodegradation and metabolism
